# RNA degradation - Halioglobus maricola
KEGG pathway halc03018
Organism: Halioglobus maricola (Prokaryotes > Bacteria > other Gammaproteobacteria > Halioglobus)
The steps and any description are KEGG's general ones. This genome's genes are matched to them by orthology.
Class: Genetic Information Processing > Folding, sorting and degradation

The correct processing, quality control and turnover of cellular RNA molecules are critical to many aspects in the expression of genetic information. In eukaryotes, two major pathways of mRNA decay exist and both pathways are initiated by poly(A) shortening of the mRNA. In the 5' to 3' pathway, this is followed by decapping which then permits the 5' to 3' exonucleolytic degradation of transcripts. In the 3' to 5' pathway, the exosome, a large multisubunit complex, plays a key role. The exosome exists in archaeal cells, too. In bacteria, endoribonuclease E, a key enzyme involved in RNA decay and processing, organizes a protein complex called degradosome. RNase E or R interacts with the phosphate-dependent exoribonuclease polynucleotide phosphorylase, DEAD-box helicases, and additional factors in the RNA-degrading complex.

Genes:
- EY643_18460: RNA pyrophosphohydrolase [K08311; EC 3.6.1.-]
- EY643_10735: ribonuclease E [K08300; EC 3.1.26.12]
- rhlB (EY643_03670): ATP-dependent RNA helicase RhlB [K03732; EC 5.6.2.7]
- EY643_07585: phosphopyruvate hydratase [K01689; EC 4.2.1.11]
- pnp (EY643_03585): polyribonucleotide nucleotidyltransferase [K00962; EC 2.7.7.8]
- EY643_13480: DEAD/DEAH box helicase [K11927; EC 5.6.2.7]
- rnr (EY643_02705): ribonuclease R [K12573; EC 3.1.13.1]
- EY643_18255: DEAD/DEAH box helicase [K05592; EC 5.6.2.7]
- recQ (EY643_05910): DNA helicase RecQ [K03654; EC 5.6.2.4]
- rho (EY643_15750): transcription termination factor Rho [K03628]
- dnaK (EY643_14455): molecular chaperone DnaK [K04043]
- groL (EY643_14085): chaperonin GroEL [K04077; EC 5.6.1.7]
- EY643_02305: RNA chaperone Hfq [K03666]
- ppk1 (EY643_09290): polyphosphate kinase 1 [K00937; EC 2.7.4.1]
- ppk2 (EY643_15745): polyphosphate kinase 2 [K22468; EC 2.7.4.34]
- pcnB (EY643_16370): polynucleotide adenylyltransferase PcnB [K00970; EC 2.7.7.19]
